Transport, Inner Membrane in Pseudoalteromonas piscicida DE2 B
Subsystem of EMBL GEMs Pseudoalteromonas piscicida DE2 B, a genome-scale metabolic model of Pseudoalteromonas piscicida DE2 B. It holds 116 reactions and 31 genes.
The model file names no subsystems; reactions are grouped by the subsystem or pathway that their identifiers have in BiGG, VMH, KEGG or MetaCyc, so a group may be only a fragment of its pathway.

1. 1,2 diacylglycerol transport via flipping (periplasm to cytoplasm, n-C16:1) (12DGR161tipp)
   1,2-Diacyl-sn-glycerol (dihexadec-9-enoyl, n-C16:1) [periplasm] -> 1,2-Diacyl-sn-glycerol (dihexadec-9-enoyl, n-C16:1) [cytosol]

2. 2-Acyl-sn-glycero-3-phosphatidate (n-C12:0) transporter via facilitated diffusion (periplasm) (2AGPA120tipp)
   2-dodecanoyl-sn-glycerol 3-phosphate [periplasm] -> 2-dodecanoyl-sn-glycerol 3-phosphate [cytosol]

3. 2-Acyl-sn-glycero-3-phosphatidate (n-C14:0) transporter via facilitated diffusion (periplasm) (2AGPA140tipp)
   2-tetradecanoyl-sn-glycerol 3-phosphate [periplasm] -> 2-tetradecanoyl-sn-glycerol 3-phosphate [cytosol]

4. 2-Acyl-sn-glycero-3-phosphatidate (n-C14:1) transporter via facilitated diffusion (periplasm) (2AGPA141tipp)
   2-tetradec-7-enoyl-sn-glycerol 3-phosphate [periplasm] -> 2-tetradec-7-enoyl-sn-glycerol 3-phosphate [cytosol]

5. 2-Acyl-sn-glycero-3-phosphatidate (n-C16:0) transporter via facilitated diffusion (periplasm) (2AGPA160tipp)
   2-hexadecanoyl-sn-glycerol 3-phosphate [periplasm] -> 2-hexadecanoyl-sn-glycerol 3-phosphate [cytosol]

6. 2-Acyl-sn-glycero-3-phosphatidate (n-C16:1) transporter via facilitated diffusion (periplasm) (2AGPA161tipp)
   2-hexadec-9-enoyl-sn-glycerol 3-phosphate [periplasm] -> 2-hexadec-9-enoyl-sn-glycerol 3-phosphate [cytosol]

7. 2-Acyl-sn-glycero-3-phosphatidate (n-C18:0) transporter via facilitated diffusion (periplasm) (2AGPA180tipp)
   2-octadecanoyl-sn-glycerol 3-phosphate [periplasm] -> 2-octadecanoyl-sn-glycerol 3-phosphate [cytosol]

8. 2-Acyl-sn-glycero-3-phosphatidate (n-C18:1) transporter via facilitated diffusion (periplasm) (2AGPA181tipp)
   2-octadec-11-enoyl-sn-glycerol 3-phosphate [periplasm] -> 2-octadec-11-enoyl-sn-glycerol 3-phosphate [cytosol]

9. 2-Acyl-sn-glycero-3-phosphoethanolamine (n-C12:0) transporter via facilitated diffusion (periplasm) (2AGPE120tipp)
   2-Acyl-sn-glycero-3-phosphoethanolamine (n-C12:0) [periplasm] -> 2-Acyl-sn-glycero-3-phosphoethanolamine (n-C12:0) [cytosol]

10. 2-Acyl-sn-glycero-3-phosphoethanolamine (n-C14:0) transporter via facilitated diffusion (periplasm) (2AGPE140tipp)
   2-Acyl-sn-glycero-3-phosphoethanolamine (n-C14:0) [periplasm] -> 2-Acyl-sn-glycero-3-phosphoethanolamine (n-C14:0) [cytosol]

11. 2-Acyl-sn-glycero-3-phosphoethanolamine (n-C14:1) transporter via facilitated diffusion (periplasm) (2AGPE141tipp)
   2-Acyl-sn-glycero-3-phosphoethanolamine (n-C14:1) [periplasm] -> 2-Acyl-sn-glycero-3-phosphoethanolamine (n-C14:1) [cytosol]

12. 2-Acyl-sn-glycero-3-phosphoethanolamine (n-C16:0) transporter via facilitated diffusion (periplasm) (2AGPE160tipp)
   2-Acyl-sn-glycero-3-phosphoethanolamine (n-C16:0) [periplasm] -> 2-Acyl-sn-glycero-3-phosphoethanolamine (n-C16:0) [cytosol]

13. 2-Acyl-sn-glycero-3-phosphoethanolamine (n-C16:1) transporter via facilitated diffusion (periplasm) (2AGPE161tipp)
   2-Acyl-sn-glycero-3-phosphoethanolamine (n-C16:1) [periplasm] -> 2-Acyl-sn-glycero-3-phosphoethanolamine (n-C16:1) [cytosol]

14. 2-Acyl-sn-glycero-3-phosphoethanolamine (n-C18:0) transporter via facilitated diffusion (periplasm) (2AGPE180tipp)
   2-Acyl-sn-glycero-3-phosphoethanolamine (n-C18:0) [periplasm] -> 2-Acyl-sn-glycero-3-phosphoethanolamine (n-C18:0) [cytosol]

15. 2-Acyl-sn-glycero-3-phosphoethanolamine (n-C18:1) transporter via facilitated diffusion (periplasm) (2AGPE181tipp)
   2-Acyl-sn-glycero-3-phosphoethanolamine (n-C18:1) [periplasm] -> 2-Acyl-sn-glycero-3-phosphoethanolamine (n-C18:1) [cytosol]

16. 2-Acyl-sn-glycero-3-phosphoglycerol (n-C12:0) transporter via facilitated diffusion (periplasm) (2AGPG120tipp)
   2-Acyl-sn-glycero-3-phosphoglycerol (n-C12:0) [periplasm] -> 2-Acyl-sn-glycero-3-phosphoglycerol (n-C12:0) [cytosol]

17. 2-Acyl-sn-glycero-3-phosphoglycerol (n-C14:0) transporter via facilitated diffusion (periplasm) (2AGPG140tipp)
   2-Acyl-sn-glycero-3-phosphoglycerol (n-C14:0) [periplasm] -> 2-Acyl-sn-glycero-3-phosphoglycerol (n-C14:0) [cytosol]

18. 2-Acyl-sn-glycero-3-phosphoglycerol (n-C14:1) transporter via facilitated diffusion (periplasm) (2AGPG141tipp)
   2-Acyl-sn-glycero-3-phosphoglycerol (n-C14:1) [periplasm] -> 2-Acyl-sn-glycero-3-phosphoglycerol (n-C14:1) [cytosol]

19. 2-Acyl-sn-glycero-3-phosphoglycerol (n-C16:0) transporter via facilitated diffusion (periplasm) (2AGPG160tipp)
   2-Acyl-sn-glycero-3-phosphoglycerol (n-C16:0) [periplasm] -> 2-Acyl-sn-glycero-3-phosphoglycerol (n-C16:0) [cytosol]

20. 2-Acyl-sn-glycero-3-phosphoglycerol (n-C16:1) transporter via facilitated diffusion (periplasm) (2AGPG161tipp)
   2-Acyl-sn-glycero-3-phosphoglycerol (n-C16:1) [periplasm] -> 2-Acyl-sn-glycero-3-phosphoglycerol (n-C16:1) [cytosol]

21. 2-Acyl-sn-glycero-3-phosphoglycerol (n-C18:0) transporter via facilitated diffusion (periplasm) (2AGPG180tipp)
   2-Acyl-sn-glycero-3-phosphoglycerol (n-C18:0) [periplasm] -> 2-Acyl-sn-glycero-3-phosphoglycerol (n-C18:0) [cytosol]

22. 2-Acyl-sn-glycero-3-phosphoglycerol (n-C18:1) transporter via facilitated diffusion (periplasm) (2AGPG181tipp)
   2-Acyl-sn-glycero-3-phosphoglycerol (n-C18:1) [periplasm] -> 2-Acyl-sn-glycero-3-phosphoglycerol (n-C18:1) [cytosol]

23. 3,4DHBZ1t LPAREN pp RPAREN (3_4DHBZ1t_pp)
   H+ [periplasm] + 3,4-Dihydroxybenzoate [periplasm] <-> H+ [cytosol] + 3,4-Dihydroxybenzoate [cytosol]

24. 3OXOADPt LPAREN pp RPAREN (3OXOADPt_pp)
   H+ [periplasm] + 3-Oxoadipate [periplasm] <-> H+ [cytosol] + 3-Oxoadipate [cytosol]

25. 4 hydroxyphenylacetate transport in via proton symport periplasm (4HOXPACt2pp)
   H+ [periplasm] + 4-Hydroxyphenylacetate [periplasm] -> H+ [cytosol] + 4-Hydroxyphenylacetate [cytosol]
   Genes: fadR

26. Acetoacetate transport via proton symport  (periplasm) (ACACt2pp)
   Acetoacetate [periplasm] + H+ [periplasm] <-> Acetoacetate [cytosol] + H+ [cytosol]
   Genes: WP_088531997.1

27. Acetate reversible transport via proton symport (periplasm) (ACt2rpp)
   Acetate [periplasm] + H+ [periplasm] <-> Acetate [cytosol] + H+ [cytosol]
   Genes: WP_088529719.1

28. Na+/Acetate symport (periplasm) (ACt4pp)
   Acetate [periplasm] + Sodium [periplasm] <-> Acetate [cytosol] + Sodium [cytosol]
   Genes: WP_088529719.1

29. Adenine transport via proton symport (reversible) (periplasm) (ADEt2rpp)
   Adenine [periplasm] + H+ [periplasm] <-> Adenine [cytosol] + H+ [cytosol]
   Genes: WP_088532263.1

30. D-alanyl-D-alanine (DalaDala) transport via ABC system (periplasm) (ALAALAabcpp)
   ATP [cytosol] + H2O [cytosol] + D-Alanyl-D-alanine [periplasm] -> ADP [cytosol] + D-Alanyl-D-alanine [cytosol] + H+ [cytosol] + Phosphate [cytosol]

31. L-alanine transport in via sodium symport (periplasm) (ALAt4pp)
   L-Alanine [periplasm] + Sodium [periplasm] -> L-Alanine [cytosol] + Sodium [cytosol]
   Genes: WP_088532397.1

32. Arginine/agmatine antiport (periplasm) (ARGAGMt7pp)
   Agmatine [cytosol] + L-Arginine [periplasm] <-> L-Arginine [cytosol] + Agmatine [periplasm]

33. L-aspartate transport in via proton symport (periplasm) (ASPt2pp)
   L-Aspartate [periplasm] + H+ [periplasm] -> L-Aspartate [cytosol] + H+ [cytosol]
   Genes: WP_088530393.1

34. Butanol transport via proton symport (periplasm) (BTOHt2rpp)
   H+ [periplasm] + Butanol [periplasm] <-> H+ [cytosol] + Butanol [cytosol]

35. Butyrate transport via proton symport, reversible (periplasm) (BUTt2rpp)
   Butyrate (n-C4:0) [periplasm] + H+ [periplasm] <-> Butyrate (n-C4:0) [cytosol] + H+ [cytosol]
   Genes: WP_088529719.1 or WP_088531997.1

36. Butyrate transport via sodium symport (periplasm) (BUTt4pp)
   Butyrate (n-C4:0) [periplasm] + Sodium [periplasm] -> Butyrate (n-C4:0) [cytosol] + Sodium [cytosol]
   Genes: WP_088529719.1

37. L-Cysteinylglycine (Cys-Gly) transport via ABC system (periplasm) (CGLYabcpp)
   ATP [cytosol] + H2O [cytosol] + Cys-Gly [periplasm] -> ADP [cytosol] + Cys-Gly [cytosol] + H+ [cytosol] + Phosphate [cytosol]

38. Citrate transport via succinate antiport (periplasm) (CITt7pp)
   Succinate [cytosol] + Citrate [periplasm] -> Citrate [cytosol] + Succinate [periplasm]
   Genes: WP_088532488.1

39. CO2 transporter via diffusion (periplasm) (CO2tpp)
   CO2 [periplasm] <-> CO2 [cytosol]
   Genes: none (spontaneous)

40. Cytidine transport in via proton symport (periplasm) (CYTDt2pp)
   Cytidine [periplasm] + H+ [periplasm] <-> Cytidine [cytosol] + H+ [cytosol]

41. D-alanine transport in via proton symport (periplasm) (DALAt2pp)
   D-Alanine [periplasm] + H+ [periplasm] -> D-Alanine [cytosol] + H+ [cytosol]

42. D-arabinose transport via proton antiport (periplasm) (DARBt3ipp)
   H+ [periplasm] + D Arabinose [cytosol] -> H+ [cytosol] + D Arabinose [periplasm]
   Genes: WP_088530863.1

43. Deoxyuridine transport in via proton symport (periplasm) (DURIt2pp)
   Deoxyuridine [periplasm] + H+ [periplasm] -> Deoxyuridine [cytosol] + H+ [cytosol]

44. Ethanol reversible transport via diffusion (periplasm) (ETOHtrpp)
   Ethanol [periplasm] <-> Ethanol [cytosol]
   Genes: none (spontaneous)

45. Fatty-acid--CoA ligase (isobutanoate transport via vectoral Co-A coupling) (FACOAL40It2pp)
   ATP [cytosol] + CoA [cytosol] + H+ [periplasm] + Isobutyrate [periplasm] -> AMP [cytosol] + H+ [cytosol] + Diphosphate [cytosol] + Isobutyryl-CoA [cytosol]

46. Enterochelin transport2 via ABC system periplasm (FEENTER2tpp)
   ATP [cytosol] + Enterochelin [cytosol] + H2O [cytosol] -> ADP [cytosol] + H+ [cytosol] + Phosphate [cytosol] + Enterochelin [periplasm]

47. Ferrioxamine B fe transport via ABC system periplasm (FEROXBFEabcpp)
   ATP [cytosol] + H2O [cytosol] + Ferrioxamine-B-fe [periplasm] -> ADP [cytosol] + H+ [cytosol] + Phosphate [cytosol] + Ferrioxamine-B-fe [cytosol]

48. Ferrioxamine B facilitated transport periplasm (FEROXBtpp)
   Ferrioxamine-B [periplasm] <-> Ferrioxamine-B [cytosol]

49. Sn-glycerol-3-phosphoglycerol transport via ABC system (periplasm) (G3PGabcpp)
   ATP [cytosol] + H2O [cytosol] + Glycerophosphoglycerol [periplasm] -> ADP [cytosol] + Glycerophosphoglycerol [cytosol] + H+ [cytosol] + Phosphate [cytosol]

50. D-glucose transport in via proton symport (periplasm) (GLCt2pp)
   D-Glucose [periplasm] + H+ [periplasm] -> D-Glucose [cytosol] + H+ [cytosol]
   Genes: WP_088532342.1

51. L-glutamate transport via proton symport, reversible (periplasm) (GLUt2rpp)
   L-Glutamate [periplasm] + H+ [periplasm] <-> L-Glutamate [cytosol] + H+ [cytosol]
   Genes: WP_088530393.1

52. Sn-Glycerol 3-phosphate transport via ABC system (periplasm) (GLYC3Pabcpp), EC 3.6.3.20
   ATP [cytosol] + H2O [cytosol] + Glycerol 3-phosphate [periplasm] -> ADP [cytosol] + Glycerol 3-phosphate [cytosol] + H+ [cytosol] + Phosphate [cytosol]

53. Glycolate transport via proton symport, reversible (periplasm) (GLYCLTt2rpp)
   Glycolate [periplasm] + H+ [periplasm] <-> Glycolate [cytosol] + H+ [cytosol]
   Genes: WP_088529646.1

54. Glycerol transport via channel (periplasm) (GLYCtpp)
   Glycerol [cytosol] <-> Glycerol [periplasm]
   Genes: none (spontaneous)

55. Glycine transport in via sodium symport (periplasm) (GLYt4pp)
   Glycine [periplasm] + Sodium [periplasm] -> Glycine [cytosol] + Sodium [cytosol]
   Genes: WP_088532397.1

56. Guanosine transport in via proton symport (periplasm) (GSNt2pp)
   Guanosine [periplasm] + H+ [periplasm] -> Guanosine [cytosol] + H+ [cytosol]

57. Glutathione export via ABC system (cytoplasm to periplasm) (GTHRDabc2pp)
   ATP [cytosol] + Reduced glutathione [cytosol] + H2O [cytosol] -> ADP [cytosol] + H+ [cytosol] + Phosphate [cytosol] + Reduced glutathione [periplasm]
   Genes: WP_088529547.1

58. Bicarbonate transport (Na/HCO3 cotransport periplasme) (H2CO3_NAt_syn)
   Sodium [periplasm] + Bicarbonate [periplasm] -> Bicarbonate [cytosol] + Sodium [cytosol]
   Genes: WP_088532248.1

59. H2O transport via diffusion (periplasm) (H2Otpp)
   H2O [periplasm] <-> H2O [cytosol]
   Genes: none (spontaneous)

60. H2s transport (periplasm) (H2St1pp)
   Hydrogen sulfide [cytosol] -> Hydrogen sulfide [periplasm]
   Genes: none (spontaneous)

61. Hexanoate transport via proton symport, reversible (periplasm) (HEXt2rpp)
   H+ [periplasm] + Hexanoate (n-C6:0) [periplasm] <-> H+ [cytosol] + Hexanoate (n-C6:0) [cytosol]
   Genes: WP_088531997.1

62. KDO(2)-lipid IV A transport via ABC system (periplasm) (K2L4Aabcpp)
   ATP [cytosol] + H2O [cytosol] + KDO(2)-lipid IV(A) [cytosol] -> ADP [cytosol] + H+ [cytosol] + Phosphate [cytosol] + KDO(2)-lipid IV(A) [periplasm]
   Genes: WP_088530547.1 or WP_088530581.1

63. L-alanyl-L-glutamate transport in via proton symport (periplasm) (LALALGLUtpp)
   L-alanine-L-glutamate [periplasm] + H+ [periplasm] -> L-alanine-L-glutamate [cytosol] + H+ [cytosol]
   Genes: WP_088529501.1 or WP_088529866.1

64. L-lysine transport out via proton antiport (cytoplasm to periplasm) (LYSt3pp)
   L-Lysine [cytosol] + H+ [periplasm] -> H+ [cytosol] + L-Lysine [periplasm]
   Genes: WP_088529978.1

65. Methanol reversible transport via diffusion (periplasm) (MEOHtrpp)
   Methanol [periplasm] <-> Methanol [cytosol]
   Genes: none (spontaneous)

66. Oxaloacetate transport via proton symport 2 H  periplasm (OAAt2_2pp)
   2 H+ [periplasm] + Oxaloacetate [periplasm] -> 2 H+ [cytosol] + Oxaloacetate [cytosol]
   Genes: WP_088533077.1

67. Oxalate:Formate antiporter (periplasm) (OXFOt4pp)
   Formate [cytosol] + Oxalate [periplasm] <-> Oxalate [cytosol] + Formate [periplasm]

68. Phosphatidate transport via ABC system (n-C12:0, periplasm) (PA120abcpp)
   ATP [cytosol] + H2O [cytosol] + 1,2-didodecanoyl-sn-glycerol 3-phosphate [cytosol] -> ADP [cytosol] + H+ [cytosol] + Phosphate [cytosol] + 1,2-didodecanoyl-sn-glycerol 3-phosphate [periplasm]
   Genes: WP_088530547.1 or WP_088530581.1

69. Phosphatidate transport via ABC system (n-C14:0, periplasm) (PA140abcpp)
   ATP [cytosol] + H2O [cytosol] + 1,2-ditetradecanoyl-sn-glycerol 3-phosphate [cytosol] -> ADP [cytosol] + H+ [cytosol] + Phosphate [cytosol] + 1,2-ditetradecanoyl-sn-glycerol 3-phosphate [periplasm]
   Genes: WP_088530547.1 or WP_088530581.1

70. Phosphatidate transport via ABC system (n-C14:1, periplasm) (PA141abcpp)
   ATP [cytosol] + H2O [cytosol] + 1,2-ditetradec-7-enoyl-sn-glycerol 3-phosphate [cytosol] -> ADP [cytosol] + H+ [cytosol] + Phosphate [cytosol] + 1,2-ditetradec-7-enoyl-sn-glycerol 3-phosphate [periplasm]
   Genes: WP_088530547.1 or WP_088530581.1

71. Phosphatidate transport via ABC system (n-C16:0, periplasm) (PA160abcpp)
   ATP [cytosol] + H2O [cytosol] + 1,2-dihexadecanoyl-sn-glycerol 3-phosphate [cytosol] -> ADP [cytosol] + H+ [cytosol] + Phosphate [cytosol] + 1,2-dihexadecanoyl-sn-glycerol 3-phosphate [periplasm]
   Genes: WP_088530547.1 or WP_088530581.1

72. Phosphatidate transport via ABC system (n-C16:1, periplasm) (PA161abcpp)
   ATP [cytosol] + H2O [cytosol] + 1,2-dihexadec-9-enoyl-sn-glycerol 3-phosphate [cytosol] -> ADP [cytosol] + H+ [cytosol] + Phosphate [cytosol] + 1,2-dihexadec-9-enoyl-sn-glycerol 3-phosphate [periplasm]
   Genes: WP_088530547.1 or WP_088530581.1

73. Phosphatidate transport via ABC system (n-C18:0, periplasm) (PA180abcpp)
   ATP [cytosol] + H2O [cytosol] + 1,2-dioctadecanoyl-sn-glycerol 3-phosphate [cytosol] -> ADP [cytosol] + H+ [cytosol] + Phosphate [cytosol] + 1,2-dioctadecanoyl-sn-glycerol 3-phosphate [periplasm]
   Genes: WP_088530547.1 or WP_088530581.1

74. Phosphatidate transport via ABC system (n-C18:1, periplasm) (PA181abcpp)
   ATP [cytosol] + H2O [cytosol] + 1,2-dioctadec-11-enoyl-sn-glycerol 3-phosphate [cytosol] -> ADP [cytosol] + H+ [cytosol] + Phosphate [cytosol] + 1,2-dioctadec-11-enoyl-sn-glycerol 3-phosphate [periplasm]
   Genes: WP_088530547.1 or WP_088530581.1

75. Phosphatidylethanolamine transport via ABC system (n-C12:0, periplasm) (PE120abcpp)
   ATP [cytosol] + H2O [cytosol] + Phosphatidylethanolamine (didodecanoyl, n-C12:0) [cytosol] -> ADP [cytosol] + H+ [cytosol] + Phosphate [cytosol] + Phosphatidylethanolamine (didodecanoyl, n-C12:0) [periplasm]
   Genes: WP_088530547.1 or WP_088530581.1

76. Phosphatidylethanolamine transport via ABC system (n-C14:0, periplasm) (PE140abcpp)
   ATP [cytosol] + H2O [cytosol] + Phosphatidylethanolamine (ditetradecanoyl, n-C14:0) [cytosol] -> ADP [cytosol] + H+ [cytosol] + Phosphate [cytosol] + Phosphatidylethanolamine (ditetradecanoyl, n-C14:0) [periplasm]
   Genes: WP_088530547.1 or WP_088530581.1

77. Phosphatidylethanolamine transport via ABC system (n-C14:1, periplasm) (PE141abcpp)
   ATP [cytosol] + H2O [cytosol] + Phosphatidylethanolamine (ditetradec-7-enoyl, n-C14:1) [cytosol] -> ADP [cytosol] + H+ [cytosol] + Phosphate [cytosol] + Phosphatidylethanolamine (ditetradec-7-enoyl, n-C14:1) [periplasm]
   Genes: WP_088530547.1 or WP_088530581.1

78. Phosphatidylethanolamine transport via ABC system (n-C16:0, periplasm) (PE160abcpp)
   ATP [cytosol] + H2O [cytosol] + Phosphatidylethanolamine (dihexadecanoyl, n-C16:0) [cytosol] -> ADP [cytosol] + H+ [cytosol] + Phosphate [cytosol] + Phosphatidylethanolamine (dihexadecanoyl, n-C16:0) [periplasm]
   Genes: WP_088530547.1 or WP_088530581.1

79. Phosphatidylethanolamine transport via ABC system (n-C16:1, periplasm) (PE161abcpp)
   ATP [cytosol] + H2O [cytosol] + Phosphatidylethanolamine (dihexadec-9enoyl, n-C16:1) [cytosol] -> ADP [cytosol] + H+ [cytosol] + Phosphate [cytosol] + Phosphatidylethanolamine (dihexadec-9enoyl, n-C16:1) [periplasm]
   Genes: WP_088530547.1 or WP_088530581.1

80. Phosphatidylethanolamine transport via ABC system (n-C18:0, periplasm) (PE180abcpp)
   ATP [cytosol] + H2O [cytosol] + Phosphatidylethanolamine (dioctadecanoyl, n-C18:0) [cytosol] -> ADP [cytosol] + H+ [cytosol] + Phosphate [cytosol] + Phosphatidylethanolamine (dioctadecanoyl, n-C18:0) [periplasm]
   Genes: WP_088530547.1 or WP_088530581.1

81. Phosphatidylethanolamine transport via ABC system (n-C18:1, periplasm) (PE181abcpp)
   ATP [cytosol] + H2O [cytosol] + Phosphatidylethanolamine (dioctadec-11-enoyl, n-C18:1) [cytosol] -> ADP [cytosol] + H+ [cytosol] + Phosphate [cytosol] + Phosphatidylethanolamine (dioctadec-11-enoyl, n-C18:1) [periplasm]
   Genes: WP_088530547.1 or WP_088530581.1

82. Phosphatidylglycerol transport via ABC system (n-C12:0, periplasm) (PG120abcpp)
   ATP [cytosol] + H2O [cytosol] + Phosphatidylglycerol (didodecanoyl, n-C12:0) [cytosol] -> ADP [cytosol] + H+ [cytosol] + Phosphate [cytosol] + Phosphatidylglycerol (didodecanoyl, n-C12:0) [periplasm]
   Genes: WP_088530547.1 or WP_088530581.1

83. Phosphatidylglycerol transport via ABC system (n-C14:0, periplasm) (PG140abcpp)
   ATP [cytosol] + H2O [cytosol] + Phosphatidylglycerol (ditetradecanoyl, n-C14:0) [cytosol] -> ADP [cytosol] + H+ [cytosol] + Phosphate [cytosol] + Phosphatidylglycerol (ditetradecanoyl, n-C14:0) [periplasm]
   Genes: WP_088530547.1 or WP_088530581.1

84. Phosphatidylglycerol transport via ABC system (n-C14:1, periplasm) (PG141abcpp)
   ATP [cytosol] + H2O [cytosol] + Phosphatidylglycerol (ditetradec-7-enoyl, n-C14:1) [cytosol] -> ADP [cytosol] + H+ [cytosol] + Phosphate [cytosol] + Phosphatidylglycerol (ditetradec-7-enoyl, n-C14:1) [periplasm]
   Genes: WP_088530547.1 or WP_088530581.1

85. Phosphatidylglycerol transport via ABC system (n-C16:0, periplasm) (PG160abcpp)
   ATP [cytosol] + H2O [cytosol] + Phosphatidylglycerol (dihexadecanoyl, n-C16:0) [cytosol] -> ADP [cytosol] + H+ [cytosol] + Phosphate [cytosol] + Phosphatidylglycerol (dihexadecanoyl, n-C16:0) [periplasm]
   Genes: WP_088530547.1 or WP_088530581.1

86. Phosphatidylglycerol transport via ABC system (n-C16:1, periplasm) (PG161abcpp)
   ATP [cytosol] + H2O [cytosol] + Phosphatidylglycerol (dihexadec-9-enoyl, n-C16:1) [cytosol] -> ADP [cytosol] + H+ [cytosol] + Phosphate [cytosol] + Phosphatidylglycerol (dihexadec-9-enoyl, n-C16:1) [periplasm]
   Genes: WP_088530547.1 or WP_088530581.1

87. Phosphatidylglycerol transport via ABC system (n-C18:0, periplasm) (PG180abcpp)
   ATP [cytosol] + H2O [cytosol] + Phosphatidylglycerol (dioctadecanoyl, n-C18:0) [cytosol] -> ADP [cytosol] + H+ [cytosol] + Phosphate [cytosol] + Phosphatidylglycerol (dioctadecanoyl, n-C18:0) [periplasm]
   Genes: WP_088530547.1 or WP_088530581.1

88. Phosphatidylglycerol transport via ABC system (n-C18:1, periplasm) (PG181abcpp)
   ATP [cytosol] + H2O [cytosol] + Phosphatidylglycerol (dioctadec-11-enoyl, n-C18:1) [cytosol] -> ADP [cytosol] + H+ [cytosol] + Phosphate [cytosol] + Phosphatidylglycerol (dioctadec-11-enoyl, n-C18:1) [periplasm]
   Genes: WP_088530547.1 or WP_088530581.1

89. Phosphatidylglycerophosphate transport via ABC system (n-C12:0, periplasm) (PGP120abcpp)
   ATP [cytosol] + H2O [cytosol] + Phosphatidylglycerophosphate (didodecanoyl, n-C12:0) [cytosol] -> ADP [cytosol] + H+ [cytosol] + Phosphate [cytosol] + Phosphatidylglycerophosphate (didodecanoyl, n-C12:0) [periplasm]
   Genes: WP_088530547.1 or WP_088530581.1

90. Phosphatidylglycerophosphate transport via ABC system (n-C14:0, periplasm) (PGP140abcpp)
   ATP [cytosol] + H2O [cytosol] + Phosphatidylglycerophosphate (ditetradecanoyl, n-C14:0) [cytosol] -> ADP [cytosol] + H+ [cytosol] + Phosphate [cytosol] + Phosphatidylglycerophosphate (ditetradecanoyl, n-C14:0) [periplasm]
   Genes: WP_088530547.1 or WP_088530581.1

91. Phosphatidylglycerophosphate transport via ABC system (n-C14:1, periplasm) (PGP141abcpp)
   ATP [cytosol] + H2O [cytosol] + Phosphatidylglycerophosphate (ditetradec-7-enoyl, n-C14:1) [cytosol] -> ADP [cytosol] + H+ [cytosol] + Phosphate [cytosol] + Phosphatidylglycerophosphate (ditetradec-7-enoyl, n-C14:1) [periplasm]
   Genes: WP_088530547.1 or WP_088530581.1

92. Phosphatidylglycerophosphate transport via ABC system (n-C16:0, periplasm) (PGP160abcpp)
   ATP [cytosol] + H2O [cytosol] + Phosphatidylglycerophosphate (dihexadecanoyl, n-C16:0) [cytosol] -> ADP [cytosol] + H+ [cytosol] + Phosphate [cytosol] + Phosphatidylglycerophosphate (dihexadecanoyl, n-C16:0) [periplasm]
   Genes: WP_088530547.1 or WP_088530581.1

93. Phosphatidylglycerophosphate transport via ABC system (n-C16:1, periplasm) (PGP161abcpp)
   ATP [cytosol] + H2O [cytosol] + Phosphatidylglycerophosphate (dihexadec-9-enoyl, n-C16:1) [cytosol] -> ADP [cytosol] + H+ [cytosol] + Phosphate [cytosol] + Phosphatidylglycerophosphate (dihexadec-9-enoyl, n-C16:1) [periplasm]
   Genes: WP_088530547.1 or WP_088530581.1

94. Phosphatidylglycerophosphate transport via ABC system (n-C18:0, periplasm) (PGP180abcpp)
   ATP [cytosol] + H2O [cytosol] + Phosphatidylglycerophosphate (dioctadecanoyl, n-C18:0) [cytosol] -> ADP [cytosol] + H+ [cytosol] + Phosphate [cytosol] + Phosphatidylglycerophosphate (dioctadecanoyl, n-C18:0) [periplasm]
   Genes: WP_088530547.1 or WP_088530581.1

95. Phosphatidylglycerophosphate transport via ABC system (n-C18:1, periplasm) (PGP181abcpp)
   ATP [cytosol] + H2O [cytosol] + Phosphatidylglycerophosphate (dioctadec-11-enoyl, n-C18:1) [cytosol] -> ADP [cytosol] + H+ [cytosol] + Phosphate [cytosol] + Phosphatidylglycerophosphate (dioctadec-11-enoyl, n-C18:1) [periplasm]
   Genes: WP_088530547.1 or WP_088530581.1

96. H+/Propionate symporter (periplasm) (PPAt2pp)
   H+ [periplasm] + Propionate (n-C3:0) [periplasm] -> H+ [cytosol] + Propionate (n-C3:0) [cytosol]
   Genes: WP_088529719.1

97. Na+/Propionate symporter (periplasm) (PPAt4pp)
   Sodium [periplasm] + Propionate (n-C3:0) [periplasm] -> Sodium [cytosol] + Propionate (n-C3:0) [cytosol]
   Genes: WP_088529719.1

98. L-Prolinylglycine (Pro-Gly) transport via ABC system (periplasm) (PROGLYabcpp)
   ATP [cytosol] + H2O [cytosol] + L-Prolinylglycine [periplasm] -> ADP [cytosol] + H+ [cytosol] + Phosphate [cytosol] + L-Prolinylglycine [cytosol]

99. Pyridoxamine import (PYDAMtpp)
   Pyridoxamine [periplasm] -> Pyridoxamine [cytosol]

100. Pyruvate reversible transport via proton symport (periplasm) (PYRt2rpp)
   H+ [periplasm] + Pyruvate [periplasm] <-> H+ [cytosol] + Pyruvate [cytosol]
   Genes: WP_088529719.1

101. Pyruvate transport via sodium symport (PYRt4pp)
   Sodium [periplasm] + Pyruvate [periplasm] -> Sodium [cytosol] + Pyruvate [cytosol]
   Genes: WP_088529719.1

102. L-serine reversible transport via proton symport (periplasm) (SERt2rpp)
   H+ [periplasm] + L-Serine [periplasm] <-> H+ [cytosol] + L-Serine [cytosol]
   Genes: WP_088530945.1

103. L-serine via sodium symport (periplasm) (SERt4pp)
   Sodium [periplasm] + L-Serine [periplasm] -> Sodium [cytosol] + L-Serine [cytosol]
   Genes: WP_088530889.1

104. Spermidine transport out via proton antiport (periplasm) (SPMDt3pp)
   Spermidine [cytosol] + H+ [periplasm] -> H+ [cytosol] + Spermidine [periplasm]
   Genes: WP_010604216.1 and WP_088530264.1

105. Taurine transport via ABC system (periplasm) (TAURabcpp), EC 3.6.3.36
   ATP [cytosol] + H2O [cytosol] + Taurine [periplasm] -> ADP [cytosol] + H+ [cytosol] + Phosphate [cytosol] + Taurine [cytosol]

106. Thymidine transport in via proton symport (periplasm) (THMDt2pp)
   H+ [periplasm] + Thymidine [periplasm] <-> H+ [cytosol] + Thymidine [cytosol]

107. L-tyrosine reversible transport via proton symport (periplasm) (TYRt2rpp)
   H+ [periplasm] + L-Tyrosine [periplasm] <-> H+ [cytosol] + L-Tyrosine [cytosol]
   Genes: WP_088529957.1

108. UHBZ1t LPAREN pp RPAREN (UHBZ1t_pp)
   H+ [periplasm] + 4-Hydroxybenzoate [periplasm] <-> 4-Hydroxybenzoate [cytosol] + H+ [cytosol]

109. Uridine transport in via proton symport (periplasm) (URIt2pp)
   H+ [periplasm] + Uridine [periplasm] <-> H+ [cytosol] + Uridine [cytosol]

110. Xanthosine transport via proton symport (periplasm) (XTSNt2rpp)
   H+ [periplasm] + Xanthosine [periplasm] <-> H+ [cytosol] + Xanthosine [cytosol]

111. L-cysteine uptake via ABC system (periplasm) (CYSabcpp), EC 3.6.3.21
   ATP [cytosol] + H2O [cytosol] + L-Cysteine [periplasm] -> ADP [cytosol] + L-Cysteine [cytosol] + H+ [cytosol] + Phosphate [cytosol]

112. L-cysteine export via facilitated transport (CYStpp)
   L-Cysteine [cytosol] -> L-Cysteine [periplasm]
   Genes: WP_088530493.1 or WP_088532891.1 or WP_088532972.1

113. Indole transport via proton symport, irreversible (periplasm) (INDOLEt2pp)
   H+ [cytosol] + Indole [cytosol] -> H+ [periplasm] + Indole [periplasm]
   Genes: WP_088530579.1 or (WP_088530578.1 and WP_088530579.1) or (WP_088530578.1 and WP_088532081.1) or (WP_088530578.1 and WP_088530579.1 and WP_088531475.1)

114. Indole transport via proton symport, reversible (periplasm) (INDOLEt2rpp)
   H+ [periplasm] + Indole [periplasm] <-> H+ [cytosol] + Indole [cytosol]

115. L-threonine efflux transport via proton antiport (periplasm) (THRt2pp)
   L-Threonine [cytosol] + H+ [periplasm] -> H+ [cytosol] + L-Threonine [periplasm]
   Genes: WP_088531837.1 or WP_088533077.1

116. L-threonine  via sodium symport (periplasm) (THRt4pp)
   Sodium [periplasm] + L-Threonine [periplasm] -> Sodium [cytosol] + L-Threonine [cytosol]
   Genes: WP_088530889.1